MapMan bin: Nucleotide metabolism > purines > salvage pathway > adenine phosphoribosyltransferase
Species: Sorghum bicolor
Database: MapMan bin assignment (PLAZA 5.0)
Identifier: 6.1.3.1
Parent bin: Nucleotide metabolism > purines > salvage pathway

Genes assigned to this bin (4):
- LOC8072458 (adenine phosphoribosyltransferase 4)
- LOC8074301 (adenine phosphoribosyltransferase 1)
- LOC8075898 (adenine phosphoribosyltransferase 2)
- Sobic.007G072400
